A KEGG organism pathway
Organism: Calditerrivibrio nitroreducens (Prokaryotes > Bacteria > Deferribacterota > Calditerrivibrio)
Derived from the reference map by orthology, which does not show that the pathway is active here.

Reactions
* Nitrogen => Ammonia. 16 ATP + Nitrogen + 8 Reduced ferredoxin + 8 H+ + 16 H2O <=> 16 Orthophosphate + 16 ADP + 8 Oxidized ferredoxin + 2 Ammonia + Hydrogen (R05185, EC 1.18.6.1). Catalysed by nitrogenase molybdenum-iron protein alpha chain: Calni_0685; nitrogenase iron protein NifH: Calni_0684; nitrogenase molybdenum-iron protein beta chain: Calni_0686.
* Nitrate <=> Nitrite. Nitrite + Acceptor + H2O <=> Nitrate + Reduced acceptor (R00798, EC 1.7.99.-). Catalysed by nitrate reductase (cytochrome): Calni_1872.
* Nitrate => Nitrite. 2 Ferrocytochrome + Nitrate <=> 2 Ferricytochrome + Nitrite + H2O (R03071, EC 1.9.6.1). Catalysed by nitrate reductase (cytochrome): Calni_1872.
* Nitrite => Ammonia. Ammonia + 2 H2O + 6 Ferricytochrome c <=> Nitrite + 6 Ferrocytochrome c + 6 H+ (R05712, EC 1.7.2.2). Catalysed by nitrite reductase (cytochrome c-552): nitrite reductase (cytochrome (Calni_0484).
* Ammonia => L-Glutamine. ATP + L-Glutamate + Ammonia <=> ADP + Orthophosphate + L-Glutamine (R00253, EC 6.3.1.2). Catalysed by glutamine synthetase: Calni_1585.
* L-Glutamate <=> Ammonia. L-Glutamate + NAD+ + H2O <=> 2-Oxoglutarate + Ammonia + NADH + H+ (R00243, EC 1.4.1.2). Catalysed by glutamate dehydrogenase: Calni_0731.
* CO2 => HCO3-. HCO3- + H+ <=> CO2 + H2O (R10092, EC 4.2.1.1). Catalysed by carbonic anhydrase: Calni_1858; carbonic anhydrase: Calni_1121.
* Hydroxylamine => Ammonia. Ammonia + NAD+ + H2O <=> Hydroxylamine + NADH + H+ (R00143, EC 1.7.99.1). Catalysed by hydroxylamine reductase: Calni_0496.

Name of this pathway: Nitrogen metabolism - Calditerrivibrio nitroreducens
KEGG pathway cni00910
Class: Metabolism > Energy metabolism

Modules complete in this genome
* Nitrogen fixation, nitrogen => ammonia (M00175)
